5-phospho-alpha-D-ribose 1-diphosphate biosynthesis in Actinocatenispora rupis

Class: Metabolic intermediate biosynthesis. Proteins placed by automatic annotation (unreviewed entries).

Sub-pathway: 5-phospho-alpha-D-ribose 1-diphosphate from D-ribose 5-phosphate (route I)
Step 1 of 1: ribose-phosphate diphosphokinase (EC 2.7.6.1). Genes: prs (Aru02nite_12090, A0A8J3IX61)
  D-ribose 5-phosphate + ATP = 5-phospho-alpha-D-ribose 1-diphosphate + AMP + H(+) [RHEA:15609]
